Organism: Beta vulgaris subsp. vulgaris
Source: MapMan bin assignment (MapMan store resource 534)

Genes assigned to this bin (1):
- bv5_126230_mnto

MapMan bin: Cell division > plastid division > plastidic peptidoglycan system > GlcNAc:UDP-N-acetylmuramic acid pentapeptide-PP-undecaprenol formation > enzyme MurG
Identifier: 13.5.5.3.2
Parent bin: Cell division > plastid division > plastidic peptidoglycan system > GlcNAc:UDP-N-acetylmuramic acid pentapeptide-PP-undecaprenol formation
